Peptidoglycan recycling in Marinobacterium aestuarii

Class: Cell wall biogenesis. Proteins placed by automatic annotation (unreviewed entries).

Member: anhydro-N-acetylmuramic acid kinase (EC 2.7.1.170). Genes: anmK (A8C75_22070, A0A1A9F4T1)
  1,6-anhydro-N-acetyl-beta-muramate + ATP + H2O = N-acetyl-D-muramate 6-phosphate + ADP + H(+) [RHEA:24952]
Member: UDP-N-acetylmuramate L-alanyl-gamma-D-glutamyl-meso-2,6-diaminoheptanedioate ligase (EC 6.3.2.45). Genes: mpl (A8C75_05560, A0A1A9EVS1)
  UDP-N-acetyl-alpha-D-muramate + L-alanyl-gamma-D-glutamyl-meso-2,6-diaminopimelate + ATP = UDP-N-acetyl-alpha-D-muramoyl-L-alanyl-gamma-D-glutamyl-meso-2,6-diaminopimelate + ADP + phosphate + H(+) [RHEA:29563]
Other members. Genes: nagZ (A8C75_07980, A0A1A9EX88)
